Organism: Adhaeribacter radiodurans. Proteins placed by automatic annotation (unreviewed entries).

Sub-pathway: 2-hydroxy-3-oxobutyl phosphate from D-ribulose 5-phosphate
Step 1 of 1: 3,4-dihydroxy-2-butanone-4-phosphate synthase (EC 4.1.99.12); GTP cyclohydrolase II (EC 3.5.4.25). Genes: ribBA (HUW48_15645, A0A7L7L979)
  D-ribulose 5-phosphate = (2S)-2-hydroxy-3-oxobutyl phosphate + formate + H(+) [RHEA:18457]
  GTP + 4 H2O = 2,5-diamino-6-hydroxy-4-(5-phosphoribosylamino)-pyrimidine + formate + 2 phosphate + 3 H(+) [RHEA:23704]

Sub-pathway: 5-amino-6-(D-ribitylamino)uracil from GTP
Step 2 of 4: diaminohydroxyphosphoribosylaminopyrimidine deaminase (EC 3.5.4.26); 5-amino-6-(5-phosphoribosylamino)uracil reductase (EC 1.1.1.193). Genes: ribD (HUW48_25870, A0A7L7LFF4)
  2,5-diamino-6-hydroxy-4-(5-phosphoribosylamino)-pyrimidine + H2O + H(+) = 5-amino-6-(5-phospho-D-ribosylamino)uracil + NH4(+) [RHEA:21868]
  5-amino-6-(5-phospho-D-ribitylamino)uracil + NADP(+) = 5-amino-6-(5-phospho-D-ribosylamino)uracil + NADPH + H(+) [RHEA:17845]

Sub-pathway: riboflavin from 2-hydroxy-3-oxobutyl phosphate and 5-amino-6-(D-ribitylamino)uracil
Step 1 of 2: 6,7-dimethyl-8-ribityllumazine synthase (EC 2.5.1.78). Genes: ribH (HUW48_25395, A0A7L7LEF6)
  (2S)-2-hydroxy-3-oxobutyl phosphate + 5-amino-6-(D-ribitylamino)uracil = 6,7-dimethyl-8-(1-D-ribityl)lumazine + phosphate + 2 H2O + H(+) [RHEA:26152]

Pathway: riboflavin biosynthesis (cofactor biosynthesis) in Adhaeribacter radiodurans.
